Purine nucleoside salvage in Marinobacter similis

Class: Purine metabolism. Proteins placed by automatic annotation (unreviewed entries).

Member: S-methyl-5'-thioinosine phosphorylase (EC 2.4.2.44). Genes: AU14_14935 (W5YK09)
  S-methyl-5'-thioinosine + phosphate = 5-(methylsulfanyl)-alpha-D-ribose 1-phosphate + hypoxanthine [RHEA:30643]
